One subsystem of Gut microbiome atlas model msp_1836, a genome-scale metabolic model of unclassified Muribaculaceae (metagenomic species pangenome msp_1836): 5 reactions.
The model file names no subsystems; reactions are grouped by the subsystem or pathway that their identifiers have in BiGG, VMH, KEGG or MetaCyc, so a group may be only a fragment of its pathway.

- ATP + D-Glucose => ADP + D-glucose-6-phosphate in the cytosol. ATP:D-glucose 6-phosphotransferase (EC 2.7.1.1, 2.7.1.2), no gene assigned.
- Glucose-1-phosphate + TTP <=> PPi + dTDPglucose in the cytosol. dTTP:alpha-D-glucose-1-phosphate thymidylyltransferase (EC 2.7.7.24, 2.7.7.33), no gene assigned.
- dTDPglucose => H2O + dTDP-4-oxo-6-deoxy-D-glucose in the cytosol. dTDPglucose 4,6-hydro-lyase (EC 4.2.1.46), no gene assigned.
- dTDP-4-oxo-6-deoxy-D-glucose <=> dTDP-4-oxo-L-rhamnose in the cytosol. dTDP-4-dehydro-6-deoxy-D-glucose 3,5-epimerase (EC 5.1.3.13), no gene assigned.
- NADPH + H+ + dTDP-4-oxo-L-rhamnose => NADP + dTDP-rhamnose in the cytosol. dTDP-6-deoxy-L-mannose:NADP+ 4-oxidoreductase (EC 1.1.1.133), no gene assigned.

Subsystem: Streptomycin biosynthesis